Isopentenyl diphosphate biosynthesis via DXP pathway in Candidatus Criblamydia sequanensis CRIB-18

Class: Isoprenoid biosynthesis. Proteins placed by automatic annotation (unreviewed entries).

Sub-pathway: isopentenyl diphosphate from 1-deoxy-D-xylulose 5-phosphate
Step 1 of 6: 1-deoxy-D-xylulose-5-phosphate reductoisomerase (EC 1.1.1.267). Genes: dxr (CSEC_1933, A0A090D2M5)
  2-C-methyl-D-erythritol 4-phosphate + NADP(+) = 1-deoxy-D-xylulose 5-phosphate + NADPH + H(+) [RHEA:13717]
Step 2 of 6: 2-C-methyl-D-erythritol 4-phosphate cytidylyltransferase (EC 2.7.7.60). Genes: ispD (CSEC_1379, A0A090E027)
  2-C-methyl-D-erythritol 4-phosphate + CTP + H(+) = 4-CDP-2-C-methyl-D-erythritol + diphosphate [RHEA:13429]
Step 3 of 6: 4-(cytidine 5'-diphospho)-2-C-methyl-D-erythritol kinase (EC 2.7.1.148). Genes: ispE (CSEC_1019, A0A090CYY8)
  4-CDP-2-C-methyl-D-erythritol + ATP = 4-CDP-2-C-methyl-D-erythritol 2-phosphate + ADP + H(+) [RHEA:18437]
Step 4 of 6: 2-C-methyl-D-erythritol 2,4-cyclodiphosphate synthase (EC 4.6.1.12). Genes: ispf1 (CSEC_0444, A0A090CYB8)
  4-CDP-2-C-methyl-D-erythritol 2-phosphate = 2-C-methyl-D-erythritol 2,4-cyclic diphosphate + CMP [RHEA:23864]
Step 5 of 6: (E)-4-hydroxy-3-methylbut-2-enyl-diphosphate synthase (flavodoxin) (EC 1.17.7.3); (E)-4-hydroxy-3-methylbut-2-enyl-diphosphate synthase (ferredoxin) (EC 1.17.7.1). Genes: ispG (CSEC_0621, A0A090DXA2)
  (2E)-4-hydroxy-3-methylbut-2-enyl diphosphate + oxidized [flavodoxin] + H2O + 2 H(+) = 2-C-methyl-D-erythritol 2,4-cyclic diphosphate + reduced [flavodoxin] [RHEA:43604]
  (2E)-4-hydroxy-3-methylbut-2-enyl diphosphate + 2 oxidized [2Fe-2S]-[ferredoxin] + H2O = 2-C-methyl-D-erythritol 2,4-cyclic diphosphate + 2 reduced [2Fe-2S]-[ferredoxin] + H(+) [RHEA:26119]
Step 6 of 6: 4-hydroxy-3-methylbut-2-enyl diphosphate reductase (EC 1.17.7.4). Genes: ispH (CSEC_2228, A0A090E326)
  isopentenyl diphosphate + 2 oxidized [2Fe-2S]-[ferredoxin] + H2O = (2E)-4-hydroxy-3-methylbut-2-enyl diphosphate + 2 reduced [2Fe-2S]-[ferredoxin] + 2 H(+) [RHEA:24488]
  dimethylallyl diphosphate + 2 oxidized [2Fe-2S]-[ferredoxin] + H2O = (2E)-4-hydroxy-3-methylbut-2-enyl diphosphate + 2 reduced [2Fe-2S]-[ferredoxin] + 2 H(+) [RHEA:24825]
